Dimethylallyl diphosphate biosynthesis in Limoniibacter endophyticus

Class: Isoprenoid biosynthesis. Proteins placed by automatic annotation (unreviewed entries).

Sub-pathway: dimethylallyl diphosphate from (2E)-4-hydroxy-3-methylbutenyl diphosphate
Step 1 of 1: 4-hydroxy-3-methylbut-2-enyl diphosphate reductase (EC 1.17.7.4). Genes: ispH (GCM10010136_18810, A0A8J3DIV7)
  isopentenyl diphosphate + 2 oxidized [2Fe-2S]-[ferredoxin] + H2O = (2E)-4-hydroxy-3-methylbut-2-enyl diphosphate + 2 reduced [2Fe-2S]-[ferredoxin] + 2 H(+) [RHEA:24488]
  dimethylallyl diphosphate + 2 oxidized [2Fe-2S]-[ferredoxin] + H2O = (2E)-4-hydroxy-3-methylbut-2-enyl diphosphate + 2 reduced [2Fe-2S]-[ferredoxin] + 2 H(+) [RHEA:24825]
